# External stimuli response > pathogen > pattern-triggered immunity (PTI) network > bacterial elicitor response > FLS2-BAK1 flagellin receptor complex

Organism: Trochodendron aralioides
Source: MapMan bin assignment (PLAZA 5.0)

External stimuli response > pathogen > pattern-triggered immunity (PTI) network > bacterial elicitor response > FLS2-BAK1 flagellin receptor complex > flagellin receptor protein kinase component (FLS2) (2):
TAR629G1561 TAR629G1831

External stimuli response > pathogen > pattern-triggered immunity (PTI) network > bacterial elicitor response > FLS2-BAK1 flagellin receptor complex > co-receptor kinase component (BAK1) (4):
- TAR376G0656
- TAR381G0048
- TAR625G0343
- TAR628G1228

External stimuli response > pathogen > pattern-triggered immunity (PTI) network > bacterial elicitor response > FLS2-BAK1 flagellin receptor complex > dynamically associated protein kinase (BIK1) (2):
- TAR633G0643
- TAR636G2029

Identifier: 26.9.1.1.1
Parent bin: External stimuli response > pathogen > pattern-triggered immunity (PTI) network > bacterial elicitor response
Child terms with annotated genes: External stimuli response > pathogen > pattern-triggered immunity (PTI) network > bacterial elicitor response > FLS2-BAK1 flagellin receptor complex > flagellin receptor protein kinase component (FLS2) (2); External stimuli response > pathogen > pattern-triggered immunity (PTI) network > bacterial elicitor response > FLS2-BAK1 flagellin receptor complex > co-receptor kinase component (BAK1) (4); External stimuli response > pathogen > pattern-triggered immunity (PTI) network > bacterial elicitor response > FLS2-BAK1 flagellin receptor complex > dynamically associated protein kinase (BIK1) (2)
